Amino acid metabolism > biosynthesis > glutamate family > histidine > bifunctional phosphoribosyl-ATP diphosphatase and phosphoribosyl-AMP cyclohydrolase
Schrenkiella parvula, MapMan bin assignment (PLAZA 5.0)

Identifier: 4.1.1.2.3
Parent bin: Amino acid metabolism > biosynthesis > glutamate family > histidine

Genes assigned to this bin (1):
- Sp1g27580
